Type VII secretion system in Halalkalibacterium halodurans C-125

Genome GCF_000011145.1 (Bacilli); 2 of 11 orthologous groups present.

- EccE, Type VII secretion system protein EccE (COG6050): AYT26_RS04980 (WP_010897124.1, 121 aa)
- EssA, Type VII secretion system protein EssA/YueC (COG6051): AYT26_RS05175 (WP_143705000.1, 156 aa)
Not found in this genome: EccA (COG1223), EccB (COG6049), EccC (COG6062), EspE (COG6052), EspF (COG6053), EspG (COG6054), EspH (COG6055), EspJ (COG6056), EspK (COG6057)
